Receptor: IL6R
Organism: Sus scrofa
Protein name: Interleukin-6 receptor subunit alpha

Ligands in cell-cell communication lists:
ADAM17 (Disintegrin and metalloproteinase domain-containing protein 17): listed by ConnectomeDB2025; inferred from the human pair; PMID 22575642
CNTF (Ciliary neurotrophic factor): listed by ConnectomeDB2025; inferred from the human pair; PMID 12643274
IL6 (Interleukin-6): listed by ConnectomeDB2025; inferred from the human pair; PMID 12829785, 14557255, 3136546